Thiamine diphosphate biosynthesis in Oxalicibacterium solurbis

Class: Cofactor biosynthesis. Proteins placed by automatic annotation (unreviewed entries).

Sub-pathway: thiamine phosphate from 4-amino-2-methyl-5-diphosphomethylpyrimidine and 4-methyl-5-(2-phosphoethyl)-thiazole
Step 1 of 1: thiamine phosphate synthase (EC 2.5.1.3). Genes: thiE (GCM10011430_26500, A0A8J3B1Q1)
  2-[(2R,5Z)-2-carboxy-4-methylthiazol-5(2H)-ylidene]ethyl phosphate + 4-amino-2-methyl-5-(diphosphooxymethyl)pyrimidine + 2 H(+) = thiamine phosphate + CO2 + diphosphate [RHEA:47844]
  4-methyl-5-(2-phosphooxyethyl)-thiazole + 4-amino-2-methyl-5-(diphosphooxymethyl)pyrimidine + H(+) = thiamine phosphate + diphosphate [RHEA:22328]
  2-(2-carboxy-4-methylthiazol-5-yl)ethyl phosphate + 4-amino-2-methyl-5-(diphosphooxymethyl)pyrimidine + 2 H(+) = thiamine phosphate + CO2 + diphosphate [RHEA:47848]

Sub-pathway: thiamine diphosphate from thiamine phosphate
Step 1 of 1: thiamine-phosphate kinase (EC 2.7.4.16). Genes: thiL (GCM10011430_11880, A0A8J3B3B1)
  thiamine phosphate + ATP = thiamine diphosphate + ADP [RHEA:15913]

Not placed at a step:
Member: phosphomethylpyrimidine synthase (EC 4.1.99.17). Genes: thiC (GCM10011430_26470, A0A8J3FA92)
  5-amino-1-(5-phospho-beta-D-ribosyl)imidazole + S-adenosyl-L-methionine = 4-amino-2-methyl-5-(phosphooxymethyl)pyrimidine + CO + 5'-deoxyadenosine + formate + L-methionine + 3 H(+) [RHEA:24840]
Member: thiazole synthase (EC 2.8.1.10). Genes: thiG (GCM10011430_26490, A0A8J3AYE2)
  [ThiS sulfur-carrier protein]-C-terminal-Gly-aminoethanethioate + 2-iminoacetate + 1-deoxy-D-xylulose 5-phosphate = [ThiS sulfur-carrier protein]-C-terminal Gly-Gly + 2-[(2R,5Z)-2-carboxy-4-methylthiazol-5(2H)-ylidene]ethyl phosphate + 2 H2O + H(+) [RHEA:26297]
Member: aminopyrimidine aminohydrolase (EC 3.5.99.2). Genes: thiED (GCM10011430_14370, A0A8J3B369)
  4-amino-5-aminomethyl-2-methylpyrimidine + H2O = 4-amino-5-hydroxymethyl-2-methylpyrimidine + NH4(+) [RHEA:31799]
  thiamine + H2O = 5-(2-hydroxyethyl)-4-methylthiazole + 4-amino-5-hydroxymethyl-2-methylpyrimidine + H(+) [RHEA:17509]
Other members. Genes: GCM10011430_07940 (A0A8J3AUU5), GCM10011430_04370 (A0A8J3F564)
